Adenosylcobalamin biosynthesis in Desulforamulus aeronauticus DSM 10349

Class: Cofactor biosynthesis. Proteins placed by automatic annotation (unreviewed entries).

Sub-pathway: cob(II)yrinate a,c-diamide from sirohydrochlorin (anaerobic route)
Step 6 of 10: cobalt-precorrin-5B (C(1))-methyltransferase (EC 2.1.1.195). Genes: cbiD (SAMN02745123_01828, A0A1M6SDP1)
  Co-precorrin-5B + S-adenosyl-L-methionine = Co-precorrin-6A + S-adenosyl-L-homocysteine [RHEA:26285]
Step 10 of 10: cobyrinate a,c-diamide synthase (glutamine-hydrolyzing) (EC 6.3.5.11). Genes: cbiA (SAMN02745123_01827, A0A1M6SE18), cbiA (SAMN02745123_02102, A0A1M6T192)
  cob(II)yrinate + 2 L-glutamine + 2 ATP + 2 H2O = cob(II)yrinate a,c diamide + 2 L-glutamate + 2 ADP + 2 phosphate + 2 H(+) [RHEA:26289]

Sub-pathway: adenosylcobalamin from cob(II)yrinate a,c-diamide
Step 5 of 7: adenosylcobinamide-phosphate guanylyltransferase (EC 2.7.7.62); adenosylcobinamide kinase (EC 2.7.1.156). Genes: SAMN02745123_02896 (A0A1M6URG1)
  adenosylcob(III)inamide phosphate + GTP + H(+) = adenosylcob(III)inamide-GDP + diphosphate [RHEA:22712]
  adenosylcob(III)inamide + ATP = adenosylcob(III)inamide phosphate + ADP + H(+) [RHEA:15769]
  adenosylcob(III)inamide + GTP = adenosylcob(III)inamide phosphate + GDP + H(+) [RHEA:15765]
Step 7 of 7: adenosylcobinamide-GDP ribazoletransferase (EC 2.7.8.26). Genes: cobS (SAMN02745123_01840, A0A1M6SEB5)
  alpha-ribazole 5'-phosphate + adenosylcob(III)inamide-GDP = adenosylcob(III)alamin 5'-phosphate + GMP + H(+) [RHEA:23560]
  alpha-ribazole + adenosylcob(III)inamide-GDP = adenosylcob(III)alamin + GMP + H(+) [RHEA:16049]

Not placed at a step:
Member: threonine-phosphate decarboxylase (EC 4.1.1.81). Genes: SAMN02745123_01842 (A0A1M6SE84)
  O-phospho-L-threonine + H(+) = (R)-1-aminopropan-2-yl phosphate + CO2 [RHEA:11492]
Other members. Genes: SAMN02745123_01830 (A0A1M6SDR8), SAMN02745123_01829 (A0A1M6SDW4), SAMN02745123_01835 (A0A1M6SE15), SAMN02745123_01834 (A0A1M6SE19), SAMN02745123_01837 (A0A1M6SE53), cobQ (SAMN02745123_01838, A0A1M6SE75), cobD (SAMN02745123_01839, A0A1M6SE95), SAMN02745123_01832 (A0A1M6SEA1), SAMN02745123_02778 (A0A1M6UI93)
